Clusters of the STRING functional association network
Organism: Bacillus acidicola
Each line gives the genes, then the name.

GCA_001636425_03127; GCA_001636425_03128; GCA_001636425_03214; GCA_001636425_03215; GCA_001636425_03216; GCA_001636425_03217; GCA_001636425_03218; GCA_001636425_03821; GCA_001636425_03822; GCA_001636425_03823; GCA_001636425_03824; GCA_001636425_03825 -> Nickel cation transmembrane transporter activity, and Oligopeptide/dipeptide transporter, C-terminal region
GCA_001636425_03127; GCA_001636425_03128; GCA_001636425_03821; GCA_001636425_03822; GCA_001636425_03823; GCA_001636425_03824; GCA_001636425_03825 -> Mixed, incl. Nickel cation transmembrane transporter activity, and Bacterial extracellular solute-binding proteins, family 5 Middle
GCA_001636425_03214; GCA_001636425_03215; GCA_001636425_03216; GCA_001636425_03217; GCA_001636425_03218 -> Oligopeptide/dipeptide transporter, C-terminal region, and N-terminal TM domain of oligopeptide transport permease C
GCA_001636425_00074; GCA_001636425_00116; GCA_001636425_00232; GCA_001636425_00235; GCA_001636425_00236; GCA_001636425_00237; GCA_001636425_00238; GCA_001636425_00239; GCA_001636425_00785; GCA_001636425_01740; GCA_001636425_02168; GCA_001636425_02345; GCA_001636425_03247; GCA_001636425_03274; GCA_001636425_03275; GCA_001636425_03276; GCA_001636425_03396; GCA_001636425_03397; GCA_001636425_03398; GCA_001636425_03399 -> RNA modification, and Ribosome assembly
GCA_001636425_03233; GCA_001636425_03234; GCA_001636425_03235; GCA_001636425_03236; GCA_001636425_03237 -> Oligopeptide/dipeptide transporter, C-terminal region, and N-terminal TM domain of oligopeptide transport permease C
GCA_001636425_00074; GCA_001636425_00116; GCA_001636425_00785; GCA_001636425_01740; GCA_001636425_02168; GCA_001636425_02345; GCA_001636425_03247; GCA_001636425_03274; GCA_001636425_03275; GCA_001636425_03276; GCA_001636425_03396; GCA_001636425_03397; GCA_001636425_03398; GCA_001636425_03399 -> Mixed, incl. RNA pseudouridylate synthase, and RNA 2-O ribose methyltransferase substrate binding
GCA_001636425_02627; GCA_001636425_02628; GCA_001636425_02629; GCA_001636425_02630; GCA_001636425_02631 -> Nickel cation transmembrane transporter activity, and Bacterial extracellular solute-binding proteins, family 5 Middle
GCA_001636425_02182; GCA_001636425_02183; GCA_001636425_02184; GCA_001636425_02185; GCA_001636425_02186; GCA_001636425_02190; GCA_001636425_02191; GCA_001636425_02192; GCA_001636425_02193; GCA_001636425_02194 -> Peptide transport, and Nickel cation transmembrane transporter activity
GCA_001636425_02190; GCA_001636425_02191; GCA_001636425_02192; GCA_001636425_02193; GCA_001636425_02194 -> Oligopeptide/dipeptide transporter, C-terminal region, and Nickel cation transmembrane transporter activity
GCA_001636425_02182; GCA_001636425_02183; GCA_001636425_02184; GCA_001636425_02185; GCA_001636425_02186 -> Peptide transport
GCA_001636425_00074; GCA_001636425_00116; GCA_001636425_01740; GCA_001636425_02345; GCA_001636425_03274; GCA_001636425_03275; GCA_001636425_03276 -> Mixed, incl. RNA pseudouridylate synthase, and RNA (guanine-N7)-methylation
GCA_001636425_00893; GCA_001636425_00894; GCA_001636425_00983; GCA_001636425_00984; GCA_001636425_00985; GCA_001636425_02582; GCA_001636425_02816; GCA_001636425_02817; GCA_001636425_02818; GCA_001636425_03194; GCA_001636425_03195; GCA_001636425_03196 -> Mixed, incl. Ligand-gated channel activity, and ABC-type amino acid transporter activity
GCA_001636425_00983; GCA_001636425_00984; GCA_001636425_00985; GCA_001636425_03194; GCA_001636425_03195; GCA_001636425_03196 -> Ligand-gated channel activity, and ABC-type amino acid transporter activity
GCA_001636425_03504; GCA_001636425_03505; GCA_001636425_03506; GCA_001636425_03507; GCA_001636425_03508 -> Polyamine transport, and ABC-type polyamine transporter activity
GCA_001636425_01080; GCA_001636425_01081; GCA_001636425_01082; GCA_001636425_01933; GCA_001636425_01934; GCA_001636425_01935; GCA_001636425_02884; GCA_001636425_02885; GCA_001636425_02886; GCA_001636425_02887; GCA_001636425_04553; GCA_001636425_04554; GCA_001636425_04555; GCA_001636425_04560 -> NMT1/THI5 like, and Thiamine diphosphate metabolic process
GCA_001636425_01080; GCA_001636425_01081; GCA_001636425_01082; GCA_001636425_01933; GCA_001636425_01934; GCA_001636425_01935 -> NMT1/THI5 like, and Thiamine diphosphate metabolic process
GCA_001636425_00958; GCA_001636425_03746; GCA_001636425_03747; GCA_001636425_03748; GCA_001636425_03749; GCA_001636425_03750 -> Mixed, incl. NlpA lipoprotein, and Amino-acid transport
GCA_001636425_02293; GCA_001636425_02723; GCA_001636425_02724; GCA_001636425_02725; GCA_001636425_03706; GCA_001636425_03729; GCA_001636425_03730; GCA_001636425_03731; GCA_001636425_03756; GCA_001636425_03757; GCA_001636425_03758; GCA_001636425_03816; GCA_001636425_03817; GCA_001636425_03818; GCA_001636425_03836; GCA_001636425_03837; GCA_001636425_03838; GCA_001636425_03945; GCA_001636425_03946; GCA_001636425_03947; GCA_001636425_03948; GCA_001636425_03949; GCA_001636425_03950; GCA_001636425_03957; GCA_001636425_03958; GCA_001636425_03959; GCA_001636425_03960; GCA_001636425_03961; GCA_001636425_04317; GCA_001636425_04318; GCA_001636425_04319; GCA_001636425_04320; GCA_001636425_04321; GCA_001636425_04322; GCA_001636425_04586; GCA_001636425_04587; GCA_001636425_04588; GCA_001636425_04589; GCA_001636425_04758; GCA_001636425_04759; GCA_001636425_04760; GCA_001636425_04880; GCA_001636425_04881; GCA_001636425_04882 -> Binding-protein-dependent transport system inner membrane component, and Bacterial extracellular solute-binding protein
GCA_001636425_02293; GCA_001636425_02723; GCA_001636425_02724; GCA_001636425_02725; GCA_001636425_03706; GCA_001636425_03729; GCA_001636425_03730; GCA_001636425_03731; GCA_001636425_03756; GCA_001636425_03757; GCA_001636425_03758; GCA_001636425_03816; GCA_001636425_03817; GCA_001636425_03818; GCA_001636425_03836; GCA_001636425_03837; GCA_001636425_03838; GCA_001636425_03945; GCA_001636425_03946; GCA_001636425_03947; GCA_001636425_03948; GCA_001636425_03949; GCA_001636425_03950; GCA_001636425_03957; GCA_001636425_03958; GCA_001636425_03959; GCA_001636425_03960; GCA_001636425_03961; GCA_001636425_04758; GCA_001636425_04759; GCA_001636425_04760; GCA_001636425_04880; GCA_001636425_04881; GCA_001636425_04882 -> Mixed, incl. Bacterial extracellular solute-binding protein, and ABC-type maltose transporter activity
GCA_001636425_02293; GCA_001636425_02723; GCA_001636425_02724; GCA_001636425_02725; GCA_001636425_03706; GCA_001636425_03729; GCA_001636425_03730; GCA_001636425_03731; GCA_001636425_03756; GCA_001636425_03757; GCA_001636425_03758; GCA_001636425_03816; GCA_001636425_03817; GCA_001636425_03818; GCA_001636425_03836; GCA_001636425_03837; GCA_001636425_03838; GCA_001636425_03946; GCA_001636425_03947; GCA_001636425_03957; GCA_001636425_04758; GCA_001636425_04759; GCA_001636425_04760; GCA_001636425_04880; GCA_001636425_04881; GCA_001636425_04882 -> Bacterial extracellular solute-binding protein, and ABC-type maltose transporter activity
GCA_001636425_02293; GCA_001636425_02723; GCA_001636425_02724; GCA_001636425_02725; GCA_001636425_03706; GCA_001636425_03756; GCA_001636425_03757; GCA_001636425_03758; GCA_001636425_03816; GCA_001636425_03817; GCA_001636425_03818; GCA_001636425_03836; GCA_001636425_03837; GCA_001636425_03838; GCA_001636425_03946; GCA_001636425_03947; GCA_001636425_03957 -> ABC-type maltose transporter activity, and Bacterial extracellular solute-binding protein
GCA_001636425_02293; GCA_001636425_02723; GCA_001636425_02724; GCA_001636425_02725; GCA_001636425_03706; GCA_001636425_03758; GCA_001636425_03836; GCA_001636425_03837; GCA_001636425_03838; GCA_001636425_03946; GCA_001636425_03947; GCA_001636425_03957 -> ABC-type maltose transporter activity, and Bacterial extracellular solute-binding protein
GCA_001636425_02293; GCA_001636425_02723; GCA_001636425_02724; GCA_001636425_02725; GCA_001636425_03706; GCA_001636425_03758 -> ATP-binding cassette (ABC) transporter complex, substrate-binding subunit-containing, and ABC-type maltose transporter activity
GCA_001636425_04758; GCA_001636425_04759; GCA_001636425_04760; GCA_001636425_04880; GCA_001636425_04881; GCA_001636425_04882 -> Bacterial extracellular solute-binding protein, and Binding-protein-dependent transport system inner membrane component
GCA_001636425_04317; GCA_001636425_04318; GCA_001636425_04319; GCA_001636425_04320; GCA_001636425_04321; GCA_001636425_04322 -> Phosphate transport, and PBP superfamily domain
GCA_001636425_01166; GCA_001636425_01167; GCA_001636425_01168; GCA_001636425_01169; GCA_001636425_01170; GCA_001636425_01171; GCA_001636425_01334; GCA_001636425_01335; GCA_001636425_01336; GCA_001636425_01602; GCA_001636425_01603; GCA_001636425_01604; GCA_001636425_01605; GCA_001636425_02062; GCA_001636425_02063; GCA_001636425_02064; GCA_001636425_03189; GCA_001636425_03190; GCA_001636425_03191; GCA_001636425_04556; GCA_001636425_04557; GCA_001636425_04558 -> Mixed, incl. Branched-chain amino acid transport system / permease component, and D-ribose catabolic process
GCA_001636425_01166; GCA_001636425_01167; GCA_001636425_01168; GCA_001636425_01169; GCA_001636425_01170; GCA_001636425_01171; GCA_001636425_02062; GCA_001636425_02063; GCA_001636425_02064; GCA_001636425_03189; GCA_001636425_03190; GCA_001636425_03191; GCA_001636425_04556; GCA_001636425_04557; GCA_001636425_04558 -> Mixed, incl. Pentose transmembrane transport, and Periplasmic binding protein domain
GCA_001636425_02062; GCA_001636425_02063; GCA_001636425_02064; GCA_001636425_04556; GCA_001636425_04557; GCA_001636425_04558 -> Pentose transmembrane transport, and Periplasmic binding protein domain
GCA_001636425_01166; GCA_001636425_01167; GCA_001636425_01168; GCA_001636425_01169; GCA_001636425_01170 -> D-ribose catabolic process, and Pentose transmembrane transport
GCA_001636425_00195; GCA_001636425_00196; GCA_001636425_01023; GCA_001636425_01090; GCA_001636425_01091; GCA_001636425_01729; GCA_001636425_01826; GCA_001636425_01827; GCA_001636425_01828; GCA_001636425_01976; GCA_001636425_01977; GCA_001636425_02389; GCA_001636425_02390; GCA_001636425_02391; GCA_001636425_02496; GCA_001636425_02541; GCA_001636425_02542; GCA_001636425_02770; GCA_001636425_02771; GCA_001636425_02772; GCA_001636425_02828; GCA_001636425_02931; GCA_001636425_03107; GCA_001636425_03108; GCA_001636425_03509; GCA_001636425_03510; GCA_001636425_03511; GCA_001636425_04424; GCA_001636425_04627; GCA_001636425_04630; GCA_001636425_04631; GCA_001636425_04632; GCA_001636425_04633 -> Mixed, incl. ABC transporter transmembrane region, and ABC-2 family transporter protein
GCA_001636425_00195; GCA_001636425_00196; GCA_001636425_01091; GCA_001636425_01976; GCA_001636425_01977; GCA_001636425_02389; GCA_001636425_02390; GCA_001636425_02391; GCA_001636425_02770; GCA_001636425_02771; GCA_001636425_02772; GCA_001636425_03509; GCA_001636425_03510; GCA_001636425_03511; GCA_001636425_04627; GCA_001636425_04630; GCA_001636425_04631; GCA_001636425_04632; GCA_001636425_04633 -> Mixed, incl. ABC-2 family transporter protein, and Thiosulfate transport
GCA_001636425_00195; GCA_001636425_00196; GCA_001636425_01091; GCA_001636425_01976; GCA_001636425_01977; GCA_001636425_02389; GCA_001636425_02390; GCA_001636425_02391; GCA_001636425_02770; GCA_001636425_02771; GCA_001636425_02772; GCA_001636425_04627 -> Mixed, incl. ABC-2 family transporter protein, and Thiosulfate transport
GCA_001636425_01976; GCA_001636425_01977; GCA_001636425_02770; GCA_001636425_02771; GCA_001636425_02772 -> ABC-2 family transporter protein, and Thiosulfate transport
GCA_001636425_00195; GCA_001636425_00196; GCA_001636425_02389; GCA_001636425_02390; GCA_001636425_02391; GCA_001636425_04627 -> Mixed, incl. Lysophospholipase activity, and ABC-2 family transporter protein
GCA_001636425_01023; GCA_001636425_01090; GCA_001636425_01729; GCA_001636425_01826; GCA_001636425_01827; GCA_001636425_01828; GCA_001636425_02496; GCA_001636425_02541; GCA_001636425_02542; GCA_001636425_02931; GCA_001636425_03107; GCA_001636425_03108 -> ABC transporter transmembrane region, and Sodium
GCA_001636425_00235; GCA_001636425_00236; GCA_001636425_00237; GCA_001636425_00238; GCA_001636425_00239 -> Ribosome assembly, and NAD biosynthetic process
GCA_001636425_01023; GCA_001636425_01090; GCA_001636425_01729; GCA_001636425_02496; GCA_001636425_02541; GCA_001636425_02542 -> ABC transporter transmembrane region, and Sodium
GCA_001636425_01826; GCA_001636425_01827; GCA_001636425_01828; GCA_001636425_02931; GCA_001636425_03107; GCA_001636425_03108 -> Mtb iron assimilation by chelation, and NlpA lipoprotein
GCA_001636425_00292; GCA_001636425_00293; GCA_001636425_00294; GCA_001636425_00457; GCA_001636425_00650; GCA_001636425_00969; GCA_001636425_00970; GCA_001636425_01111; GCA_001636425_01112; GCA_001636425_03856; GCA_001636425_03857; GCA_001636425_03858; GCA_001636425_03859; GCA_001636425_04313; GCA_001636425_04545; GCA_001636425_04634 -> Mixed, incl. Symport, and Ferric uptake regulator family
GCA_001636425_00292; GCA_001636425_00293; GCA_001636425_00294; GCA_001636425_00650; GCA_001636425_00969; GCA_001636425_00970; GCA_001636425_03856; GCA_001636425_03857; GCA_001636425_03858; GCA_001636425_04545; GCA_001636425_04634 -> Mixed, incl. Symport, and ABC 3 transport family
